EMBL GEMs Rickettsia bellii RML369 C: genome-scale metabolic model of Rickettsia bellii RML369 C
Built automatically with CarveMe from the RefSeq genome (Machado et al. 2018, PMID 30192979).

The model has 911 reactions, 758 metabolites and 209 genes. Metabolites by compartment: cytosol 544, periplasm 117, extracellular space 97.
The model file names no subsystems; reactions are grouped by the subsystem or pathway that their identifiers have in BiGG, VMH, KEGG or MetaCyc, so a group may be only a fragment of its pathway.

Subsystems (reactions, genes):
- Cell Envelope Biosynthesis: 113, 26
- Exchange and demand reactions: 100, 0
- Glycerophospholipid metabolism: 97, 7
- Transport, Inner Membrane: 70, 11
- Cofactor and Prosthetic Group Biosynthesis: 67, 42
- Transport: 57, 9
- Nucleotide Salvage Pathway: 48, 18
- Membrane Lipid Metabolism: 26, 3
- Alternate Carbon Metabolism: 25, 11
- Murein Recycling: 24, 7
- Transport, extracellular: 24, 9
- Transport, Outer Membrane Porin: 20, 0
- Inorganic Ion Transport and Metabolism: 20, 10
- PHAs Metabolism: 16, 2
- Lipopolysaccharide Biosynthesis / Recycling: 15, 10
- Oxidative Phosphorylation: 13, 9
- Lysine metabolism: 11, 2
- Murein Biosynthesis: 11, 6
- Folate Metabolism: 10, 4
- Threonine and Lysine Metabolism: 9, 7
- Valine, leucine, and isoleucine metabolism: 8, 3
- Citric Acid Cycle: 8, 7
- Pentose phosphate pathway: 7, 1
- Cysteine Metabolism: 6, 7
- Tyrosine, Tryptophan, and Phenylalanine Metabolism: 6, 2
- Reactions with no subsystem: 6, 4
- Glycolysis / Gluconeogenesis: 5, 2
- Tyrosine metabolism: 4, 0
- Transport, Outer Membrane: 4, 0
- Fatty Acid Metabolism: 4, 1
- Nitrogen metabolism: 4, 1
- Methionine Metabolism: 3, 0
- Alanine and Aspartate Metabolism: 3, 2
- Folate biosynthesis: 3, 1
- Galactose metabolism: 3, 0
- Central Metabolism: 3, 1
- NAD Metabolism: 3, 1
- Nucleotide Metabolism: 2, 2
- TCA cycle: 2, 2
- Aromatic Compound degradation: 2, 0
- Purine and Pyrimidine Biosynthesis: 2, 2
- Purine metabolism: 2, 0
- Pyrimidine metabolism: 2, 2
- Glycine and Serine Metabolism: 2, 1
- Carbohydrates and related molecules: 2, 0
- Anaplerotic Reactions: 2, 3
- Biomass and maintenance functions: 2, 2
- Pentose and glucuronate interconversions: 2, 0
- Glycine, serine, alanine, and threonine metabolism: 2, 1
- Benzoate degradation: 1, 0
- Aminosugars metabolism: 1, 0
- Pyruvate metabolism: 1, 1
- Pyruvate Met: 1, 0
- Nucleotides: 1, 1
- ATP-driven transport: 1, 3
- Secondary transporters: 1, 0
- Vitamins and Cofactor Biosynthesis: 1, 1
- Phenylacetyl-CoA pathway: 1, 0
- Tetrahydrobiopterin: 1, 0
- Fatty acid activation: 1, 0
- Glutamate metabolism: 1, 1
- Glyoxylate and dicarboxylate metabolism: 1, 1
- Butanoate metabolism: 1, 0
- Citrate cycle (TCA cycle): 1, 1
- Channel-type facilitator: 1, 2
- Anaplerotic Pathway: 1, 0
- Glycine, serine and threonine metabolism: 1, 0
- Terpenoid backbone biosynthesis: 1, 0
- Nucleotides and nucleic acids: 1, 0
- Nitrite metabolism: 1, 1
- Photorespiration/Glyoxylate Degredation: 1, 0
- Phenylalanine metabolism: 1, 0
- Homogentisate Pathway: 1, 1
- Amino Acid Metabolism: 1, 0
- Propanoate metabolism: 1, 1
- Histidine metabolism: 1, 1
- Fructose and mannose metabolism: 1, 0
- Sulfur metabolism: 1, 0
- Cofactor and Prosthetic Group Metabolism: 1, 2
- Aminosugar metabolism: 1, 1

Biomass reaction Biomass reaction: 0.000215957 10-Formyltetrahydrofolate + 0.497466 L-Alanine + 0.000215957 S-Adenosyl-L-methionine + 0.286451 L-Arginine + 0.233442 L-Asparagine + 0.233442 L-Aspartate + 52.4155 ATP + 0.00504062 Calcium + 0.00504062 Chloride + 0.000557809 Coenzyme A + 9.68419e-05 Co2+ + 0.129292 CTP + 0.000686609 Cu2+ + 0.0886878 L-Cysteine + 0.0253397 DATP + 0.0261638 DCTP + 0.0261638 DGTP + 0.0253397 DTTP + 0.000215957 Flavin adenine dinucleotide oxidized + 0.00650293 Fe2+ + 0.00756142 Fe3+ + 0.254849 L-Glutamine + 0.254849 L-Glutamate + 0.59329 Glycine + 0.208303 GTP + 47.0666 H2O + 0.0917461 L-Histidine + 0.281354 L-Isoleucine + 0.189029 Potassium + 0.436303 L-Leucine + 0.332324 L-Lysine + 0.148832 L-Methionine + 0.00840103 Magnesium + 0.000215957 5,10-Methylenetetrahydrofolate + 0.000669178 Mn2+ + 9.68419e-05 Menaquinol 8 + 0.00177318 Nicotinamide adenine dinucleotide + 0.000432883 Nicotinamide adenine dinucleotide phosphate + 0.179414 L-Phenylalanine + 0.214074 L-Proline + 0.000215957 Pyridoxal 5'-phosphate + 0.000215957 Riboflavin + 0.208977 L-Serine + 0.004201 Sulfate + 0.000215957 5,6,7,8-Tetrahydrofolate + 0.000215957 Thiamine diphosphate + 0.245675 L-Threonine + 0.0550478 L-Tryptophan + 0.133541 L-Tyrosine + 0.0968419 Undecaprenyl-diphospho-N-acetylmuramoyl-(N-acetylglucosamine)-L-ala-D-glu-meso-2,6-diaminopimeloyl-D-ala-D-ala + 0.139553 UTP + 0.409798 L-Valine + 0.000330231 Zinc => 52.2462 ADP + 52.2462 H+ + 52.242 Phosphate + 0.749462 Diphosphate